Organism: Knoellia locipacati. Proteins placed by automatic annotation (unreviewed entries).

Member: molybdopterin molybdotransferase (EC 2.10.1.1). Genes: KLO01_06530 (A0A512SXF5)
  adenylyl-molybdopterin + molybdate = Mo-molybdopterin + AMP + H(+) [RHEA:35047]
Member: GTP 3',8-cyclase (EC 4.1.99.22). Genes: moaA (KLO01_25170, A0A512T2L1)
  GTP + AH2 + S-adenosyl-L-methionine = (8S)-3',8-cyclo-7,8-dihydroguanosine 5'-triphosphate + 5'-deoxyadenosine + L-methionine + A + H(+) [RHEA:49576]
Other members. Genes: KLO01_06510 (A0A512SXG6), moaC (KLO01_06520, A0A512SXH2)

Pathway: molybdopterin biosynthesis (cofactor biosynthesis) in Knoellia locipacati.
